oleate biosynthesis I (plants)

Organism: Solanum pennellii
Source: SpennelliiCyc enzyme list, placed on PMN pathways by enzyme name (computationally predicted pathway/genome database)

Reaction steps:
1. a stearoyl-[acp] + 2 reduced ferredoxin [iron-sulfur] cluster + dioxygen + 2 H+ => an oleoyl-[acp] + 2 oxidized ferredoxin [iron-sulfur] cluster + 2 H2O (EC 1.14.19.2; RXN-7903)
   enzyme: stearoyl-[acyl-carrier-protein] 9-desaturase, encoded by Sopen03g015430, Sopen00g003350, Sopen01g005530, Sopen11g004460, Sopen06g018560, Sopen06g019740, Sopen06g019760, Sopen06g019770, Sopen06g019780
2. an oleoyl-[acp] + H2O => a soluble [acyl-carrier protein] + oleate + H+ (EC 3.1.2.14; 3.1.2.14-RXN)
   enzyme: Oleoyl-[acyl-carrier-protein] hydrolase, encoded by Sopen12g015580, Sopen06g034750, Sopen03g028150, Sopen05g004410, Sopen12g002890
3. oleate + coenzyme A + ATP => oleoyl-CoA + AMP + diphosphate (EC 6.2.1.3; RXN-9644)
   enzyme: acyl-CoA synthetase, encoded by Sopen01g042660, Sopen07g023820, Sopen01g051380, Sopen08g004170, Sopen08g030550, Sopen09g030580, Sopen09g030590, Sopen09g030600, Sopen01g031020, Sopen11g009550, Sopen01g039500, Sopen12g003970

Genes (26): Sopen03g015430, Sopen00g003350, Sopen01g005530, Sopen11g004460, Sopen06g018560, Sopen06g019740, Sopen06g019760, Sopen06g019770, Sopen06g019780, Sopen12g015580, Sopen06g034750, Sopen03g028150, Sopen05g004410, Sopen12g002890, Sopen01g042660, Sopen07g023820, Sopen01g051380, Sopen08g004170, Sopen08g030550, Sopen09g030580, Sopen09g030590, Sopen09g030600, Sopen01g031020, Sopen11g009550, Sopen01g039500, Sopen12g003970

Identifier: PWY-5147
Synonyms: stearoyl-ACP desaturation pathway
Pathway class: Oleate Biosynthesis
Part of: superpathway of fatty acid biosynthesis II (plant)
Linked pathways: a stearoyl-[acp] -> stearate biosynthesis II (bacteria and plants)
Evidence in the reference record: computational

Summary (from the reference record of this pathway):
In most plants, the primary products of the fatty acid biosynthesis pathway (fatty acid elongation -- saturated) are palmitoyl-ACP (16:0-ACP) and stearoyl-ACP (18:0-ACP) which give rise to the two commonly found saturated fatty acids palmitate (16:0) and stearate (18:0) respectively. In addition to saturated fatty acids, plants also produce a large amount of unsaturated fatty acids such as 16:1, 16:2, 16:3, 18:1, 18:2, and 18:3. Stearoyl-ACP desaturase (a delta9 desaturase) is ubiquitous to plants. It introduces the first double bond to stearoyl-ACP in generating oleoyl-ACP (18:1-ACP) which gives rise to oleate (18:1), the most common mono-unsaturated fatty acid. After free oleate and palmitate have been incorporated into lipids, additional double bounds are inserted to give rise to 16:1, 16:2, 16:3, 18:2, and 18:3 unsaturated fatty acids (glycolipid desaturation, phospholipid desaturation).
